Acetyl-CoA biosynthesis in Actinomyces weissii

Class: Metabolic intermediate biosynthesis. Proteins placed by automatic annotation (unreviewed entries).

Sub-pathway: acetyl-CoA from acetate
Step 1 of 2: acetate kinase (EC 2.7.2.1). Genes: ackA (JG540_02720, A0A7T7S1Z9)
  acetate + ATP = acetyl phosphate + ADP [RHEA:11352]
